Pathway: Toluene degradation - Gluconacetobacter diazotrophicus PA1 5 (Brazil)
KEGG pathway gdi00623
Organism: Gluconacetobacter diazotrophicus PA1 5 (Brazil) (Prokaryotes > Bacteria > Alphaproteobacteria > Gluconacetobacter)
Derived from the reference map by orthology, which does not show that the pathway is active here.
Class: Metabolism > Xenobiotics biodegradation and metabolism

## Reactions
3-Chloro-2-methyldienelactone => 3-Chloro-2-methylmaleylacetate. 3-Chloro-2-methyldienelactone + H2O <=> 3-Chloro-2-methylmaleylacetate (R09220, EC 3.1.1.45). Catalysed by carboxymethylenebutenolidase: GDI3255.
2-Chloro-5-methyl-cis-dienelactone => 2-Chloro-5-methylmaleylacetate. 2-Chloro-5-methyl-cis-dienelactone + H2O <=> 2-Chloro-5-methylmaleylacetate (R09222, EC 3.1.1.45). Catalysed by carboxymethylenebutenolidase: GDI3255.
